Dimethylallyl diphosphate biosynthesis in Bifidobacterium pullorum subsp. gallinarum

Class: Isoprenoid biosynthesis. Proteins placed by automatic annotation (unreviewed entries).

Sub-pathway: dimethylallyl diphosphate from (2E)-4-hydroxy-3-methylbutenyl diphosphate
Step 1 of 1: 4-hydroxy-3-methylbut-2-enyl diphosphate reductase (EC 1.17.7.4). Genes: ispH (BIGA_0662, A0A087AR29)
  dimethylallyl diphosphate + 2 oxidized [2Fe-2S]-[ferredoxin] + H2O = (2E)-4-hydroxy-3-methylbut-2-enyl diphosphate + 2 reduced [2Fe-2S]-[ferredoxin] + 2 H(+) [RHEA:24825]
  isopentenyl diphosphate + 2 oxidized [2Fe-2S]-[ferredoxin] + H2O = (2E)-4-hydroxy-3-methylbut-2-enyl diphosphate + 2 reduced [2Fe-2S]-[ferredoxin] + 2 H(+) [RHEA:24488]
